Organism: Dichanthelium oligosanthes
Source: PlantRegMap (part 2 of 2)
Method: promoter motif matches that lie in conserved elements or pass the FunTFBS conservation filter

Targets with a motif in a conserved element, continued:
Do010103.1, Do000791.1, Do027654.1, Do004026.1, Do010710.1, Do028195.1, Do012089.1, Do007231.1, Do013415.1, Do000514.1, Do016429.1, Do004833.1, Do015162.1, Do008600.1, Do010783.1, Do002992.1, Do003429.1, Do009458.1, Do003663.1, Do013433.1, Do014710.1, Do020257.1, Do018149.1, Do010029.1, Do001645.1,
Do011722.1, Do019529.1, Do019609.1, Do000143.1, Do018823.1, Do008049.1, Do014805.1, Do004910.1, Do020837.1, Do016420.1, Do020830.1, Do019221.1, Do016925.1, Do016337.1, Do007404.1, Do005675.1, Do005981.1, Do010428.1, Do005677.1, Do002640.1, Do008869.1, Do008390.1, Do015401.1, Do014093.1, Do012394.1,
Do018948.1, Do024068.1, Do005705.1, Do018775.1, Do018993.1, Do010849.1, Do019546.1, Do000844.1, Do002502.1, Do002135.1, Do025706.1, Do009312.1, Do020909.1, Do011762.1, Do000463.1, Do015349.1, Do004224.1, Do024742.1, Do016078.1, Do026065.1, Do005205.1, Do023600.1, Do023392.1, Do016809.1, Do000936.1,
Do015446.1, Do019263.1, Do013504.1, Do008166.1, Do012307.1, Do026634.1, Do003355.1, Do004165.1, Do001743.1, Do004831.1, Do002030.1, Do023072.1, Do007184.1, Do015231.1, Do022037.1, Do023776.1, Do007320.1, Do020580.1, Do007190.1, Do017687.1, Do002124.1, Do017866.1, Do007587.1, Do023619.1, Do010928.1,
Do006553.1, Do008778.1, Do026361.1, Do010777.1, Do014802.1, Do015267.1, Do009784.1, Do013769.1, Do001924.1, Do018437.1, Do025716.1, Do010118.1, Do003815.1, Do013692.1, Do007758.1, Do025239.1, Do018362.1, Do011208.1, Do018392.1, Do015821.1, Do001933.1, Do015638.1, Do012084.1, Do029844.1, Do013652.1,
Do023071.1, Do015281.1, Do006383.1, Do017491.1, Do003214.1, Do015859.1, Do024528.1, Do008086.1, Do025581.1, Do012960.1, Do013723.1, Do014903.1, Do012544.1, Do020630.1, Do006273.1, Do023151.1, Do001113.1, Do012151.1, Do010153.1, Do008986.1, Do020145.1, Do013395.1, Do000459.1, Do012672.1, Do018998.1,
Do006304.1, Do001523.1, Do023247.1, Do021124.1, Do009013.1, Do005866.1, Do014880.1, Do001864.1, Do013917.1, Do013935.1, Do016975.1, Do007649.1, Do023507.1, Do011544.1, Do017124.1, Do001923.1, Do000431.1, Do009628.1, Do010459.1, Do015146.1, Do026119.1, Do019011.1, Do011746.1, Do015993.1, Do003720.1,
Do018158.1, Do014484.1, Do005382.1, Do006815.1, Do004320.1, Do026462.1, Do013828.1, Do010951.1, Do013990.1, Do025926.1, Do014112.1, Do002602.1, Do007754.1, Do019831.1, Do003464.1, Do011043.1, Do018589.1, Do009014.1, Do024019.1, Do005837.1, Do011736.1, Do005378.1, Do013018.1, Do015016.1, Do010856.1,
Do007041.1, Do006183.1, Do009687.1, Do027818.1, Do010744.1, Do012990.1, Do009163.1, Do019262.1, Do015551.1, Do005167.1, Do005473.1, Do020467.1, Do014065.1, Do002491.1, Do013339.1, Do001734.1, Do014514.1, Do023354.1, Do015350.1, Do010858.1, Do003238.1, Do023613.1, Do026452.1, Do010701.1, Do007778.1,
Do017637.1, Do002171.1, Do023650.1, Do015805.1, Do001610.1, Do015579.1, Do003050.1, Do015197.1, Do005633.1, Do004235.1, Do014031.1, Do010688.1, Do021645.1, Do012596.1, Do011035.1, Do002645.1, Do015869.1, Do022710.1, Do029601.1, Do008385.1, Do004097.1, Do013994.1, Do027407.1, Do002257.1, Do006014.1,
Do013135.1, Do016342.1, Do012630.1, Do015277.1, Do015590.1, Do008933.1, Do006140.1, Do019222.1, Do013451.1, Do007412.1, Do013609.1, Do017295.1, Do012415.1, Do025665.1, Do005654.1, Do002048.1, Do006225.1, Do018903.1, Do016926.1, Do005129.1, Do023415.1, Do019347.1, Do014060.1, Do017782.1, Do006226.1,
Do006393.1, Do010626.1, Do007734.1, Do020888.1, Do001107.1, Do009199.1, Do005324.1, Do026299.1, Do016298.1, Do007954.1, Do021722.1, Do005695.1, Do010521.1, Do008779.1, Do001462.1, Do021666.1, Do019075.1, Do025166.1, Do000739.1, Do000517.1, Do003357.1, Do006278.1, Do008098.1, Do003779.1, Do008073.1,
Do019949.1, Do010469.1, Do022046.1, Do016732.1, Do025685.1, Do027826.1, Do010884.1, Do010950.1, Do028798.1, Do024538.1, Do021039.1, Do024489.1, Do003557.1, Do027610.1, Do018355.1, Do000803.1, Do018353.1, Do006930.1, Do021687.1, Do008611.1, Do020763.1, Do027676.1, Do007613.1, Do003274.1, Do000231.1,
Do008730.1, Do011588.1, Do011723.1, Do011174.1, Do004838.1, Do015711.1, Do015412.1, Do025934.1, Do011021.1, Do006156.1, Do009201.1, Do011176.1, Do023506.1, Do015516.1, Do004743.1, Do023488.1, Do018207.1, Do018718.1, Do023667.1, Do005585.1, Do006988.1, Do012885.1, Do006384.1, Do029126.1, Do011468.1,
Do023217.1, Do024822.1, Do024236.1, Do003379.1, Do012847.1, Do009792.1, Do019462.1, Do022601.1, Do009718.1, Do022034.1, Do021765.1, Do015882.1, Do004385.1, Do011304.1, Do019123.1, Do002725.1, Do027259.1, Do027977.1, Do007223.1, Do003959.1, Do027300.1, Do008505.1, Do012780.1, Do025611.1, Do009420.1,
Do007168.1, Do009037.1, Do001661.1, Do009914.1, Do001430.1, Do003456.1, Do016287.1, Do017314.1, Do009525.1, Do003724.1, Do000938.1, Do014201.1, Do020471.1, Do002427.1, Do002971.1, Do014640.1, Do022619.1, Do005510.1, Do025580.1, Do012434.1, Do010279.1, Do000196.1, Do023032.1, Do026052.1, Do008433.1,
Do010006.1, Do004975.1, Do006096.1, Do015517.1, Do011978.1, Do012942.1, Do020111.1, Do001696.1, Do014489.1, Do004433.1, Do006161.1, Do019924.1, Do011294.1, Do005095.1, Do008131.1, Do000878.1, Do024668.1, Do025694.1, Do004018.1, Do009256.1, Do002876.1, Do020679.1, Do015287.1, Do007253.1, Do030077.1,
Do002756.1, Do006868.1, Do014227.1, Do011781.1, Do021047.1, Do006626.1, Do009028.1, Do010991.1, Do019424.1, Do014712.1, Do020402.1, Do010437.1, Do009689.1, Do006531.1, Do011265.1, Do011906.1, Do003543.1, Do000153.1, Do024192.1, Do004573.1, Do000516.1, Do003590.1, Do017924.1, Do024427.1, Do016922.1,
Do000127.1, Do000269.1, Do012359.1, Do015187.1, Do000411.1, Do009565.1, Do014769.1, Do003601.1, Do006413.1, Do022206.1, Do009594.1, Do012991.1, Do019841.1, Do023249.1, Do001472.1, Do000592.1, Do000286.1, Do007038.1, Do023637.1, Do024832.1, Do000034.1, Do015905.1, Do013399.1, Do002342.1, Do016196.1,
Do005347.1, Do023033.1, Do007229.1, Do014116.1, Do018024.1, Do027736.1, Do011254.1, Do019296.1, Do027993.1, Do014478.1, Do018681.1, Do000360.1, Do010065.1, Do023973.1, Do008403.1, Do020161.1, Do001458.1, Do012439.1, Do009276.1, Do009714.1, Do015175.1, Do012736.1, Do001550.1, Do006263.1, Do002623.1,
Do007216.1, Do003388.1, Do001818.1, Do009790.1, Do000422.1, Do019019.1, Do020733.1, Do010426.1, Do014127.1, Do004684.1, Do018253.1, Do009266.1, Do001309.1, Do008997.1, Do003739.1, Do010132.1, Do000206.1, Do012203.1, Do019670.1, Do008542.1, Do013198.1, Do010023.1, Do012582.1, Do024220.1, Do001697.1,
Do019155.1, Do003573.1, Do025822.1, Do018008.1, Do005075.1, Do001776.1, Do024510.1, Do005960.1, Do017834.1, Do007808.1, Do017062.1, Do000217.1, Do020029.1, Do023641.1, Do010346.1, Do023617.1, Do028088.1, Do011038.1, Do006341.1, Do009967.1, Do001919.1, Do016234.1, Do020404.1, Do018489.1, Do008350.1,
Do002877.1, Do028282.1, Do009481.1, Do013907.1, Do011052.1, Do015307.1, Do004592.1, Do020258.1, Do022990.1, Do022461.1, Do010897.1, Do012588.1, Do027487.1, Do024956.1, Do021283.1, Do019370.1, Do008425.1, Do022017.1, Do008052.1, Do020399.1, Do028119.1, Do003794.1, Do019709.1, Do012250.1, Do010852.1,
Do005267.1, Do014195.1, Do021263.1, Do001030.1, Do003902.1, Do021523.1, Do006673.1, Do021699.1, Do015899.1, Do005272.1, Do017758.1, Do011335.1, Do022363.1, Do007030.1, Do028464.1, Do029529.1, Do012329.1, Do024676.1, Do005550.1, Do026956.1, Do016100.1, Do011381.1, Do016198.1, Do015523.1, Do009651.1,
Do024870.1, Do004759.1, Do008284.1, Do019593.1, Do023768.1, Do023017.1, Do009592.1, Do012389.1, Do002043.1, Do019220.1, Do014466.1, Do013480.1, Do019500.1, Do000256.1, Do020617.1, Do003919.1, Do015586.1, Do016641.1, Do015953.1, Do005457.1, Do022832.1, Do006632.1, Do000251.1, Do025951.1, Do008375.1,
Do012862.1, Do000598.1, Do014877.1, Do023553.1, Do021787.1, Do022707.1, Do011692.1, Do011667.1, Do012936.1, Do016517.1, Do010700.1, Do021096.1, Do023410.1, Do008771.1, Do026453.1, Do020481.1, Do021430.1, Do020368.1, Do018331.1, Do025163.1, Do019179.1, Do010147.1, Do010218.1, Do017565.1, Do010828.1,
Do018330.1, Do028681.1, Do002477.1, Do024714.1, Do007118.1, Do005525.1, Do018473.1, Do019196.1, Do019063.1, Do018318.1, Do012986.1, Do023363.1, Do009944.1, Do020579.1, Do002263.1, Do002383.1, Do024011.1, Do000851.1, Do026553.1, Do006359.1, Do004202.1, Do011292.1, Do024232.1, Do025032.1, Do004981.1,
Do009460.1, Do029685.1, Do008319.1, Do003487.1, Do020772.1, Do017366.1, Do006141.1, Do003285.1, Do002145.1, Do027218.1, Do000764.1, Do007716.1, Do015710.1, Do011183.1, Do008354.1, Do010839.1, Do001268.1, Do008370.1, Do000980.1, Do011410.1, Do002423.1, Do015286.1, Do012421.1, Do011046.1, Do020550.1,
Do004625.1, Do022706.1, Do015072.1, Do005062.1, Do015257.1, Do013622.1, Do014022.1, Do024348.1, Do006734.1, Do002551.1, Do009222.1, Do010485.1, Do018483.1, Do018968.1, Do010341.1, Do019026.1, Do023293.1, Do004866.1, Do005234.1, Do023243.1, Do013436.1, Do023682.1, Do004830.1, Do020540.1, Do026784.1,
Do003320.1, Do029056.1, Do000852.1, Do001496.1, Do004942.1, Do014230.1, Do013217.1, Do009308.1, Do004768.1, Do008459.1, Do005593.1, Do013467.1, Do020448.1, Do006195.1, Do004180.1, Do006517.1, Do023253.1, Do012236.1, Do011891.1, Do002000.1, Do023219.1, Do016921.1, Do007789.1, Do005464.1, Do004093.1,
Do018298.1, Do005747.1, Do012457.1, Do023958.1, Do014152.1, Do025941.1, Do006079.1, Do028060.1, Do025005.1, Do016647.1, Do019832.1, Do025334.1, Do010505.1, Do015292.1, Do007509.1, Do012168.1, Do016254.1, Do004171.1, Do008766.1, Do009640.1, Do010310.1, Do018164.1, Do021593.1, Do016612.1, Do008767.1,
Do002533.1, Do026290.1, Do018861.1, Do022879.1, Do011695.1, Do006411.1, Do000461.1, Do023614.1, Do004087.1, Do001836.1, Do028210.1, Do004506.1, Do022373.1, Do013321.1, Do027357.1, Do003788.1, Do013466.1, Do028795.1, Do022915.1, Do001599.1, Do004217.1, Do020148.1, Do017284.1, Do021620.1, Do025949.1,
Do012533.1, Do020829.1, Do004558.1, Do026238.1, Do027354.1, Do003140.1, Do000291.1, Do014895.1, Do028074.1, Do021448.1, Do003586.1, Do021692.1, Do012298.1, Do002238.1, Do017814.1, Do010527.1, Do003947.1, Do016645.1, Do006209.1, Do000895.1, Do018224.1, Do026526.1, Do023508.1, Do010608.1, Do004140.1,
Do021857.1, Do019617.1, Do009838.1, Do002092.1, Do025424.1, Do005327.1, Do007250.1, Do015470.1, Do003324.1, Do011346.1, Do018777.1, Do019911.1, Do009971.1, Do026116.1, Do001157.1, Do023565.1, Do024012.1, Do000928.1, Do018498.1, Do013697.1, Do000644.1, Do018546.1, Do006157.1, Do013111.1, Do006493.1,
Do027285.1, Do014928.1, Do025044.1, Do006518.1, Do009667.1, Do009847.1, Do012902.1, Do012467.1, Do020644.1, Do014023.1, Do014108.1, Do016944.1, Do003233.1, Do001480.1, Do001531.1, Do015509.1, Do006075.1, Do020824.1, Do019147.1, Do003808.1, Do024027.1, Do011180.1, Do015775.1, Do029520.1, Do024033.1,
Do009774.1, Do022146.1, Do016225.1, Do005779.1, Do019362.1, Do024292.1, Do020413.1, Do010253.1, Do014327.1, Do008451.1, Do020452.1, Do018687.1, Do007154.1, Do012418.1, Do023590.1, Do023684.1, Do024657.1, Do004837.1, Do006737.1, Do002134.1, Do024542.1, Do021579.1, Do014676.1, Do003525.1, Do007151.1,
Do027072.1, Do011431.1, Do027436.1, Do021402.1, Do022250.1, Do010728.1, Do017935.1, Do011836.1, Do001540.1, Do021417.1, Do009457.1, Do008043.1, Do012705.1, Do015396.1, Do007027.1, Do003697.1, Do013006.1, Do004770.1, Do009466.1, Do004780.1, Do006187.1, Do027572.1, Do010113.1, Do020892.1, Do001971.1,
Do025679.1, Do029486.1, Do006539.1, Do007870.1, Do004446.1, Do019257.1, Do017954.1, Do013886.1, Do004781.1, Do028909.1, Do010735.1, Do010108.1, Do003722.1, Do025387.1, Do008903.1, Do000712.1, Do017097.1, Do022360.1, Do003369.1, Do019136.1, Do023382.1, Do010561.1, Do005433.1, Do008700.1, Do024562.1,
Do019503.1, Do008621.1, Do010796.1, Do021209.1, Do026499.1, Do000393.1, Do002793.1, Do024057.1, Do002193.1, Do001189.1, Do001008.1, Do001371.1, Do008645.1, Do001754.1, Do005862.1, Do015194.1, Do015588.1, Do000254.1, Do010647.1, Do025708.1, Do004350.1, Do009485.1, Do011557.1, Do017700.1, Do023038.1,
Do022491.1, Do011738.1, Do004008.1, Do012762.1, Do009336.1, Do023771.1, Do020593.1, Do026805.1, Do001065.1, Do009899.1, Do025812.1, Do001683.1, Do021721.1, Do019188.1, Do006298.1, Do007274.1, Do005235.1, Do021920.1, Do010106.1, Do004671.1, Do024418.1, Do027892.1, Do027894.1, Do010574.1, Do021028.1,
Do001942.1, Do005556.1, Do022785.1, Do026763.1, Do000645.1, Do027217.1, Do004619.1, Do009746.1, Do010524.1, Do027825.1, Do017343.1, Do002883.1, Do009254.1, Do024243.1, Do003006.1, Do020366.1, Do016258.1, Do015857.1, Do001930.1, Do008657.1, Do001098.1, Do002684.1, Do006347.1, Do017690.1, Do003173.1,
Do022020.1, Do004832.1, Do005439.1, Do013720.1, Do025307.1, Do018869.1, Do018872.1, Do020759.1, Do002465.1, Do008303.1, Do004736.1, Do023271.1, Do011281.1, Do016810.1, Do015635.1, Do001866.1, Do011709.1, Do020178.1, Do004421.1, Do011755.1, Do022798.1, Do017865.1, Do014557.1, Do009304.1, Do029306.1,
Do023334.1, Do025648.1, Do021820.1, Do019650.1, Do015687.1, Do014847.1, Do019989.1, Do003283.1, Do000458.1, Do003648.1, Do010715.1, Do009369.1, Do012621.1, Do023533.1, Do024659.1, Do007513.1, Do001023.1, Do024825.1, Do003060.1, Do021376.1, Do006795.1, Do019307.1, Do014629.1, Do011099.1, Do008924.1,
Do018626.1, Do016819.1, Do014059.1, Do008923.1, Do020076.1, Do011316.1, Do007432.1, Do003059.1, Do009424.1, Do002733.1, Do010946.1, Do000469.1, Do014358.1, Do010311.1, Do001677.1, Do019899.1, Do029412.1, Do001192.1, Do006236.1, Do015120.1, Do008558.1, Do026497.1, Do007717.1, Do000483.1, Do019647.1,
Do000001.1, Do010142.1, Do007549.1, Do024978.1, Do003403.1, Do014917.1, Do011258.1, Do023396.1, Do007872.1, Do024009.1, Do021014.1, Do013164.1, Do020544.1, Do003995.1, Do003773.1, Do005090.1, Do004376.1, Do010393.1, Do007643.1, Do005682.1, Do002925.1, Do018297.1, Do005209.1, Do023251.1, Do018283.1,
Do007852.1, Do014872.1, Do012554.1, Do006312.1, Do001463.1, Do015837.1, Do000968.1, Do000615.1, Do023679.1, Do001513.1, Do009983.1, Do023652.1, Do004626.1, Do011735.1, Do012826.1, Do008994.1, Do001237.1, Do020603.1, Do013390.1, Do011134.1, Do018296.1, Do013310.1, Do020931.1, Do028892.1, Do010083.1,
Do012529.1, Do011504.1, Do019865.1, Do019132.1, Do007737.1, Do014630.1, Do013970.1, Do018201.1, Do011202.1, Do018034.1, Do007560.1, Do028241.1, Do009625.1, Do007103.1, Do006751.1, Do009939.1, Do018354.1, Do024541.1, Do012101.1, Do022540.1, Do004378.1, Do015375.1, Do010066.1, Do007011.1, Do019275.1,
Do010233.1, Do003727.1, Do025336.1, Do006108.1, Do020237.1, Do003656.1, Do013020.1, Do003999.1, Do001974.1, Do005546.1, Do009728.1, Do026940.1, Do006708.1, Do025536.1, Do010582.1, Do005680.1, Do021062.1, Do001782.1, Do014282.1, Do002861.1, Do016023.1, Do010903.1, Do016249.1, Do024164.1, Do027614.1,
Do001929.1, Do015137.1, Do007624.1, Do007927.1, Do025376.1, Do027871.1, Do010811.1, Do013160.1, Do005951.1, Do006472.1, Do020267.1, Do021500.1, Do020693.1, Do008539.1, Do015264.1, Do013121.1, Do019478.1, Do010390.1, Do021590.1, Do023843.1, Do017417.1, Do005016.1, Do022593.1, Do020511.1, Do023232.1,
Do013602.1, Do020939.1, Do022471.1, Do007182.1, Do001028.1, Do011945.1, Do024740.1, Do023678.1, Do013268.1, Do006877.1, Do007864.1, Do025296.1, Do003978.1, Do028682.1, Do017266.1, Do007615.1, Do017966.1, Do014107.1, Do003859.1, Do013884.1, Do000192.1, Do004777.1, Do000344.1, Do000752.1, Do021507.1,
Do001945.1, Do021730.1, Do018112.1, Do008516.1, Do013807.1, Do008801.1, Do012549.1, Do014070.1, Do023754.1, Do003203.1, Do009316.1, Do004391.1, Do006042.1, Do008510.1, Do002564.1, Do012711.1, Do009410.1, Do022709.1, Do007995.1, Do007663.1, Do012656.1, Do008780.1, Do015024.1, Do003170.1, Do018225.1,
Do004478.1, Do012173.1, Do010676.1, Do013258.1, Do018127.1, Do015505.1, Do022898.1, Do019208.1, Do008992.1, Do022942.1, Do007004.1, Do028589.1, Do019490.1, Do007158.1, Do013762.1, Do018744.1, Do005859.1, Do022637.1, Do019851.1, Do014492.1, Do028916.1, Do004317.1, Do000545.1, Do017979.1, Do006269.1,
Do001471.1, Do006316.1, Do022912.1, Do002915.1, Do005076.1, Do002403.1, Do003884.1, Do003349.1, Do015333.1, Do006445.1, Do019466.1, Do014243.1, Do013297.1, Do001906.1, Do003962.1, Do026014.1, Do011358.1, Do008674.1, Do003137.1, Do028191.1, Do000801.1, Do020168.1, Do013418.1, Do005345.1, Do003930.1,
Do018064.1, Do013464.1, Do016131.1, Do012992.1, Do001532.1, Do012824.1, Do008377.1, Do012284.1, Do000331.1, Do008167.1, Do015917.1, Do017718.1, Do018351.1, Do015361.1, Do027490.1, Do011070.1, Do006943.1, Do020692.1, Do004737.1, Do004138.1, Do028342.1, Do019290.1, Do025820.1, Do020725.1, Do012162.1,
Do011009.1, Do007203.1, Do014083.1, Do014318.1, Do002983.1, Do000389.1, Do009931.1, Do025024.1, Do001704.1, Do016545.1, Do024160.1, Do008599.1, Do011904.1, Do024319.1, Do009484.1, Do005155.1, Do014150.1, Do009100.1, Do016476.1, Do024360.1, Do001823.1, Do023810.1, Do010055.1, Do007008.1, Do022142.1,
Do013170.1, Do005720.1, Do025690.1, Do020933.1, Do010286.1, Do009864.1, Do003152.1, Do010941.1, Do005798.1, Do028043.1, Do021270.1, Do018021.1, Do023922.1, Do001379.1, Do022506.1, Do018089.1, Do000526.1, Do023155.1, Do004665.1, Do008471.1, Do002164.1, Do000159.1, Do014717.1, Do016459.1, Do007851.1,
Do016003.1, Do016407.1, Do018555.1, Do001416.1, Do022545.1, Do027331.1, Do008665.1, Do020457.1, Do003368.1, Do015145.1, Do021948.1, Do013648.1, Do016230.1, Do010493.1, Do010892.1, Do000978.1, Do012735.1, Do020105.1, Do000232.1, Do017763.1, Do006839.1, Do017313.1, Do006593.1, Do017813.1, Do025556.1,
Do020475.1, Do018120.1, Do023746.1, Do015456.1, Do001504.1, Do006546.1, Do018082.1, Do006669.1, Do028490.1, Do020170.1, Do018156.1, Do002489.1, Do016996.1, Do002753.1, Do024101.1, Do015233.1, Do025217.1, Do007883.1, Do000417.1, Do005791.1, Do025622.1, Do020981.1, Do001844.1, Do020810.1, Do014266.1,
Do015670.1, Do020156.1, Do005158.1, Do007849.1, Do027159.1, Do023625.1, Do018106.1, Do013059.1, Do028159.1, Do028484.1, Do010475.1, Do011361.1, Do023221.1, Do012829.1, Do017764.1, Do008158.1, Do029248.1, Do021761.1, Do001067.1, Do005692.1, Do013224.1, Do005832.1, Do006353.1, Do028879.1, Do006630.1,
Do012187.1, Do019526.1, Do002919.1, Do019067.1, Do009932.1, Do003924.1, Do024575.1, Do025295.1, Do018892.1, Do026209.1, Do015999.1, Do000258.1, Do006097.1, Do009080.1, Do013329.1, Do005412.1, Do002552.1, Do018377.1, Do023184.1, Do013986.1, Do004699.1, Do012842.1, Do020201.1, Do014328.1, Do015391.1,
Do024187.1, Do013308.1, Do006599.1, Do003583.1, Do003228.1, Do005417.1, Do018583.1, Do019289.1, Do017435.1, Do013649.1, Do009907.1, Do017158.1, Do000649.1, Do001334.1, Do003033.1, Do017044.1, Do008492.1, Do016518.1, Do015920.1, Do012867.1, Do005278.1, Do000113.1, Do015854.1, Do017948.1, Do025905.1,
Do013701.1, Do008841.1, Do023863.1, Do002408.1, Do003367.1, Do001672.1, Do013260.1, Do011921.1, Do020743.1, Do021535.1, Do011868.1, Do011838.1, Do002719.1, Do002728.1, Do003063.1, Do019135.1, Do024670.1, Do011238.1, Do015311.1, Do002893.1, Do015512.1, Do028932.1, Do013919.1, Do003759.1, Do008080.1,
Do020993.1, Do024669.1, Do011873.1, Do002157.1, Do016805.1, Do011754.1, Do002400.1, Do008057.1, Do020959.1, Do002052.1, Do017522.1, Do019092.1, Do015886.1, Do024063.1, Do006080.1, Do009204.1, Do000621.1, Do003087.1, Do006781.1, Do015701.1, Do011218.1, Do004928.1, Do019342.1, Do002513.1, Do009729.1,
Do007035.1, Do009106.1, Do005020.1, Do011713.1, Do006270.1, Do015988.1, Do008012.1, Do004131.1, Do016830.1, Do017299.1, Do015781.1, Do017115.1, Do024276.1, Do025724.1, Do003359.1, Do005268.1, Do009943.1, Do005975.1, Do003547.1, Do026256.1, Do017400.1, Do010058.1, Do010683.1, Do000886.1, Do025153.1,
Do006145.1, Do010919.1, Do011113.1, Do029304.1, Do009382.1, Do002304.1, Do026751.1, Do006379.1, Do007673.1, Do015203.1, Do000117.1, Do024385.1, Do028434.1, Do008358.1, Do005366.1, Do021308.1, Do002774.1, Do005200.1, Do027378.1, Do024988.1, Do000924.1, Do000701.1, Do016541.1, Do010236.1, Do011512.1,
Do001485.1, Do010178.1, Do010925.1, Do016580.1, Do008545.1, Do015616.1, Do022439.1, Do023191.1, Do008046.1, Do005803.1, Do000373.1, Do018788.1, Do016079.1, Do020120.1, Do009598.1, Do010879.1, Do019100.1, Do013857.1, Do024354.1, Do021375.1, Do013676.1, Do015719.1, Do022793.1, Do019276.1, Do016617.1,
Do025260.1, Do008388.1, Do028147.1, Do013475.1, Do015324.1, Do007372.1, Do000020.1, Do026652.1, Do009081.1, Do018393.1, Do015232.1, Do027146.1, Do005432.1, Do014456.1, Do023663.1, Do008733.1, Do003856.1, Do011206.1, Do026519.1, Do003046.1, Do018851.1, Do011171.1, Do001428.1, Do011731.1, Do003630.1,
Do011609.1, Do025306.1, Do005662.1, Do013930.1, Do003485.1, Do022592.1

Regulon: Do004310.1 targets
